# Protein modification > ADP-ribosylation

Organism: Lotus japonicus
Source: MapMan bin assignment (PLAZA 5.0)

Protein modification > ADP-ribosylation > protein ADP-ribosyltransferase (PARP) (4):
- Lj5g0009959
- Lj1g0021166
- Lj2g0018286
- Lj3g0013381

Protein modification > ADP-ribosylation > poly(ADP-ribose) glycohydrolase (PARG) (2):
- LjContig00222g0025650
- Lj6g0003881

Identifier: 18.5
Parent bin: Protein modification
Child terms with annotated genes: Protein modification > ADP-ribosylation > protein ADP-ribosyltransferase (PARP) (4); Protein modification > ADP-ribosylation > poly(ADP-ribose) glycohydrolase (PARG) (2)
